# Protein homeostasis > ubiquitin-proteasome system > ubiquitin-fold protein conjugation > ubiquitin conjugation (ubiquitylation) > ubiquitin-ligase E3 activities > U-Box E3 ligase activities > group-II ligase

Organism: Petunia axillaris
Source: MapMan bin assignment (PLAZA 5.0)

Genes assigned to this bin (25):
Peaxi162Scf00309g00334, Peaxi162Scf00071g10138, Peaxi162Scf00680g00115, Peaxi162Scf00449g00818, Peaxi162Scf01280g00017, Peaxi162Scf00017g00256, Peaxi162Scf00188g00924, Peaxi162Scf00832g00326, Peaxi162Scf00054g00098, Peaxi162Scf00732g00425, Peaxi162Scf00128g01043, Peaxi162Scf00062g00922, Peaxi162Scf00968g00210, Peaxi162Scf00366g00041, Peaxi162Scf00338g00001, Peaxi162Scf00253g01410, Peaxi162Scf00740g00335, Peaxi162Scf00751g00005, Peaxi162Scf00767g00016, Peaxi162Scf00017g00272, Peaxi162Scf00145g00144, Peaxi162Scf00679g00323, Peaxi162Scf00112g00072, Peaxi162Scf00700g00630, Peaxi162Scf00129g00084

Identifier: 19.2.2.1.4.2.1
Parent bin: Protein homeostasis > ubiquitin-proteasome system > ubiquitin-fold protein conjugation > ubiquitin conjugation (ubiquitylation) > ubiquitin-ligase E3 activities > U-Box E3 ligase activities
